Organism: Gossypium klotzschianum. Proteins placed by automatic annotation (unreviewed entries).

Sub-pathway: IMP from AMP
Step 1 of 1: AMP deaminase (EC 3.5.4.6). Genes: Goklo_018509 (A0A7J8UKX0)
  AMP + H2O + H(+) = IMP + NH4(+) [RHEA:14777]

Not placed at a step:
Other members. Genes: Goklo_018509 (A0A7J8UKW0), Goklo_002891 (A0A7J8VUI3)

Pathway: IMP biosynthesis via salvage pathway (purine metabolism) in Gossypium klotzschianum.
